L-methionine biosynthesis via de novo pathway in Pikeienuella piscinae

Class: Amino-acid biosynthesis. Proteins placed by automatic annotation (unreviewed entries).

Sub-pathway: L-homocysteine from O-succinyl-L-homoserine
Step 1 of 1. Genes: metZ (G5B40_02250, A0A7L5BWW0)
  O-succinyl-L-homoserine + hydrogen sulfide = L-homocysteine + succinate [RHEA:27826]

Sub-pathway: L-homoserine from L-aspartate
Step 1 of 3: aspartate kinase (EC 2.7.2.4). Genes: G5B40_00025 (A0A7L5BTS8)
  L-aspartate + ATP = 4-phospho-L-aspartate + ADP [RHEA:23776]
Step 2 of 3: aspartate-semialdehyde dehydrogenase (EC 1.2.1.11). Genes: asd (G5B40_17675, A0A7M3T7H4)
  L-aspartate 4-semialdehyde + phosphate + NADP(+) = 4-phospho-L-aspartate + NADPH + H(+) [RHEA:24284]

Sub-pathway: O-acetyl-L-homoserine from L-homoserine
Step 1 of 1: homoserine O-acetyltransferase (EC 2.3.1.31). Genes: metAA (G5B40_00250, A0A7L5BSI9)
  L-homoserine + acetyl-CoA = O-acetyl-L-homoserine + CoA [RHEA:13701]

Not placed at a step:
Other members. Genes: G5B40_16250 (A0A7L5BWS9)
